1433513.3 (emmamglass/ProbioticsAndWomensHealth): Chlorocyclohexane and chlorobenzene degradation
Organism: Streptococcus gwangjuensis
6 reactions and 3 genes.
The model file names no subsystems; reactions are grouped by the subsystem or pathway that their identifiers have in BiGG, VMH, KEGG or MetaCyc, so a group may be only a fragment of its pathway.
The model names genes by KEGG entries, such as sgw:D7D53_08695. These are probably homologs, not this organism's own genes.

1. rxn03706 (rxn03706_c), EC 1.13.11.2
   4-Chlorocatechol + O2 => 5-Chloro-2-hydroxymuconic semialdehyde + H+  (cytosol)
   Genes: sgw:D7D53_08695

2. 1,3,4,6-Tetrachloro-1,4-cyclohexadiene chlorohydrolase (rxn20040_c), EC 3.8.1.5
   1,3,4,6-Tetrachloro-1,4-cyclohexadiene + H2O <=> H+ + Cl- + 2,4,5-Trichloro-2,5-cyclohexadiene-1-ol  (cytosol)
   Genes: dia:Dtpsy_1592

3. LINB2-RXN (rxn20041_c), EC 3.8.1.5
   2,4,5-Trichloro-2,5-cyclohexadiene-1-ol + H2O <=> Cl- + 2,5-Dichloro-2,5-cyclohexadiene-1,4-diol + H+  (cytosol)
   Genes: dia:Dtpsy_1592

4. beta-hexachlorocyclohexane halidohydrolase (rxn07484_c), EC 3.8.1.5
   beta-BHC + H2O <=> beta-2,3,4,5,6-Pentachlorocyclohexanol + H+ + Cl-  (cytosol)
   Genes: dia:Dtpsy_1592

5. beta-2,3,4,5,6-Pentachlorocyclohexanol halidohydrolase (rxn07485_c), EC 3.8.1.5
   H2O + beta-2,3,4,5,6-Pentachlorocyclohexanol <=> beta-2,3,5,6-Tetrachloro-1,4-cyclohexanediol + H+ + Cl-  (cytosol)
   Genes: dia:Dtpsy_1592

6. Chloroacetic acid halidohydrolase (rxn03599_c), EC 3.8.1.2, 3.8.1.3
   Chloroacetic acid + H2O <=> H+ + Cl- + Glycolate  (cytosol)
   Genes: bcir:C2I06_20200